Pentose and glucuronate interconversion in Sodalis ligni

Class: Carbohydrate metabolism. Proteins placed by automatic annotation (unreviewed entries).

Member: glucuronate isomerase (EC 5.3.1.12). Genes: uxaC (EZJ58_4389, A0A4R1NGK9)
  D-glucuronate = D-fructuronate [RHEA:13049]
  aldehydo-D-galacturonate = keto-D-tagaturonate [RHEA:27702]
Member: mannonate dehydratase (EC 4.2.1.8). Genes: uxuA (EZJ58_1396, A0A4R1N7Q7), uxuA (EZJ58_0623, A0A4R1N7T5)
  D-mannonate = 2-dehydro-3-deoxy-D-gluconate + H2O [RHEA:20097]
